# Fatty acid biosynthesis - Pyrobaculum ferrireducens
KEGG pathway pyr00061
Organism: Pyrobaculum ferrireducens (Prokaryotes > Archaea > Thermoproteota > Pyrobaculum)
Projected from a reference pathway through KEGG orthologs, so not all of it need apply to this organism.
Class: Metabolism > Lipid metabolism

[Reactions]
- Acetoacetyl-[acp] <=> (3R)-3-Hydroxybutanoyl-[acyl-carrier protein]. (3R)-3-Hydroxybutanoyl-[acyl-carrier protein] + NADP+ <=> Acetoacetyl-[acp] + NADPH + H+ (R04533, EC 1.1.1.100). Catalysed by 3-oxoacyl-[acyl-carrier protein] reductase: P186_0363, P186_1698, P186_2274.
- 3-Oxohexanoyl-[acp] <=> (3R)-3-Hydroxyhexanoyl-[acyl-carrier protein]. (3R)-3-Hydroxyhexanoyl-[acyl-carrier protein] + NADP+ <=> 3-Oxohexanoyl-[acp] + NADPH + H+ (R04953, EC 1.1.1.100). Catalysed by 3-oxoacyl-[acyl-carrier protein] reductase: P186_0363, P186_1698, P186_2274.
- 3-Oxooctanoyl-[acp] <=> (3R)-3-Hydroxyoctanoyl-[acyl-carrier protein]. (3R)-3-Hydroxyoctanoyl-[acyl-carrier protein] + NADP+ <=> 3-Oxooctanoyl-[acp] + NADPH + H+ (R04536, EC 1.1.1.100). Catalysed by 3-oxoacyl-[acyl-carrier protein] reductase: P186_0363, P186_1698, P186_2274.
- 3-Oxodecanoyl-[acp] <=> (3R)-3-Hydroxydecanoyl-[acyl-carrier protein]. (3R)-3-Hydroxydecanoyl-[acyl-carrier protein] + NADP+ <=> 3-Oxodecanoyl-[acp] + NADPH (R04534, EC 1.1.1.100). Catalysed by 3-oxoacyl-[acyl-carrier protein] reductase: P186_0363, P186_1698, P186_2274.
- 3-Oxododecanoyl-[acp] <=> (3R)-3-Hydroxydodecanoyl-[acyl-carrier protein]. (3R)-3-Hydroxydodecanoyl-[acyl-carrier protein] + NADP+ <=> 3-Oxododecanoyl-[acp] + NADPH + H+ (R04964, EC 1.1.1.100). Catalysed by 3-oxoacyl-[acyl-carrier protein] reductase: P186_0363, P186_1698, P186_2274.
- 3-Oxotetradecanoyl-[acp] <=> (3R)-3-Hydroxytetradecanoyl-[acyl-carrier protein]. (3R)-3-Hydroxytetradecanoyl-[acyl-carrier protein] + NADP+ <=> 3-Oxotetradecanoyl-[acp] + NADPH + H+ (R04566, EC 1.1.1.100). Catalysed by 3-oxoacyl-[acyl-carrier protein] reductase: P186_0363, P186_1698, P186_2274.
- 3-Oxohexadecanoyl-[acp] <=> (3R)-3-Hydroxypalmitoyl-[acyl-carrier protein]. (3R)-3-Hydroxypalmitoyl-[acyl-carrier protein] + NADP+ <=> 3-Oxohexadecanoyl-[acp] + NADPH + H+ (R04543, EC 1.1.1.100). Catalysed by 3-oxoacyl-[acyl-carrier protein] reductase: P186_0363, P186_1698, P186_2274.
- Hexadecanoic acid => Palmitoyl-CoA. ATP + Hexadecanoic acid + CoA <=> AMP + Palmitoyl-CoA + Diphosphate (R01280, EC 6.2.1.3). Catalysed by long-chain-fatty-acid---CoA ligase: P186_1142, P186_1151, P186_2688.
- 3-Oxoacyl-[acyl-carrier protein] <=> (3R)-3-Hydroxyacyl-[acyl-carrier protein]. (3R)-3-Hydroxyacyl-[acyl-carrier protein] + NADP+ <=> 3-Oxoacyl-[acyl-carrier protein] + NADPH + H+ (R02767, EC 1.1.1.100). Catalysed by 3-oxoacyl-[acyl-carrier protein] reductase: P186_0363, P186_1698, P186_2274.
- 3-Oxostearoyl-[acp] <=> (3R)-3-Hydroxyoctadecanoyl-[acyl-carrier protein]. 3-Oxostearoyl-[acp] + NADPH + H+ <=> (3R)-3-Hydroxyoctadecanoyl-[acyl-carrier protein] + NADP+ (R07763, EC 1.1.1.100). Catalysed by 3-oxoacyl-[acyl-carrier protein] reductase: P186_0363, P186_1698, P186_2274.
- Long-chain fatty acid => Long-chain acyl-CoA. ATP + Long-chain fatty acid + CoA <=> AMP + Diphosphate + Long-chain acyl-CoA (R00390, EC 6.2.1.3). Catalysed by long-chain-fatty-acid---CoA ligase: P186_1142, P186_1151, P186_2688.

[Modules complete in this genome]
- beta-Oxidation, acyl-CoA synthesis (M00086)
